Pathway: Citrate cycle (TCA cycle) - Amycolatopsis albispora
KEGG pathway aab00020
Organism: Amycolatopsis albispora (Prokaryotes > Bacteria > Actinomycetota > Amycolatopsis)
Genes are placed on KEGG's reference pathway by orthology. The organism may not use every step.
Class: Metabolism > Carbohydrate metabolism

The citrate cycle (TCA cycle, Krebs cycle) is an important aerobic pathway for the final steps of the oxidation of carbohydrates and fatty acids. The cycle starts with acetyl-CoA, the activated form of acetate, derived from glycolysis and pyruvate oxidation for carbohydrates and from beta oxidation of fatty acids. The two-carbon acetyl group in acetyl-CoA is transferred to the four-carbon compound of oxaloacetate to form the six-carbon compound of citrate. In a series of reactions two carbons in citrate are oxidized to CO2 and the reaction pathway supplies NADH for use in the oxidative phosphorylation and other metabolic processes. The pathway also supplies important precursor metabolites including 2-oxoglutarate. At the end of the cycle the remaining four-carbon part is transformed back to oxaloacetate. According to the genome sequence data, many organisms seem to lack genes for the full cycle, but contain genes for specific segments.

## Citrate cycle (TCA cycle, Krebs cycle) (module M00009, complete in this genome)
1) Acetyl-CoA + Oxaloacetate <=> Citrate. Citrate + CoA <=> Acetyl-CoA + H2O + Oxaloacetate (R00351, EC 2.3.3.1). Catalysed by citrate synthase: A4R43_25535, A4R43_25635.
2) Citrate <=> Isocitrate. Citrate <=> cis-Aconitate + H2O (R01325, EC 4.2.1.3). Catalysed by aconitate hydratase A / 2-methylisocitrate dehydratase: A4R43_02065, A4R43_03280, acnA (A4R43_11120). Then: Isocitrate <=> cis-Aconitate + H2O (R01900, EC 4.2.1.3). Catalysed by aconitate hydratase A / 2-methylisocitrate dehydratase: A4R43_02065, A4R43_03280, acnA. Alternatively: Citrate <=> Isocitrate (R01324, EC 4.2.1.3). Catalysed by aconitate hydratase A / 2-methylisocitrate dehydratase: A4R43_02065, A4R43_03280, acnA.
3) Isocitrate => 2-Oxoglutarate. Isocitrate + NADP+ <=> Oxalosuccinate + NADPH + H+ (R01899, EC 1.1.1.42). Catalysed by isocitrate dehydrogenase: A4R43_24785, A4R43_34595. Then: Oxalosuccinate <=> 2-Oxoglutarate + CO2 (R00268, EC 1.1.1.42). Catalysed by isocitrate dehydrogenase: A4R43_24785, A4R43_34595. Alternatively: Isocitrate + NADP+ <=> 2-Oxoglutarate + CO2 + NADPH + H+ (R00267, EC 1.1.1.42). Catalysed by isocitrate dehydrogenase: A4R43_24785, A4R43_34595.
4) 2-Oxoglutarate + Enzyme N6-(lipoyl)lysine => [Dihydrolipoyllysine-residue succinyltransferase] S-succinyldihydrolipoyllysine. 2-Oxoglutarate + Thiamin diphosphate <=> 3-Carboxy-1-hydroxypropyl-ThPP + CO2 (R00621, EC 1.2.4.2). Catalysed by multifunctional 2-oxoglutarate metabolism enzyme: kgd (A4R43_23050). Then: 3-Carboxy-1-hydroxypropyl-ThPP + Enzyme N6-(lipoyl)lysine <=> [Dihydrolipoyllysine-residue succinyltransferase] S-succinyldihydrolipoyllysine + Thiamin diphosphate (R03316, EC 1.2.4.2). Catalysed by multifunctional 2-oxoglutarate metabolism enzyme: kgd. Alternatively: 2-Oxoglutarate + Enzyme N6-(lipoyl)lysine <=> [Dihydrolipoyllysine-residue succinyltransferase] S-succinyldihydrolipoyllysine + CO2 (R01700, EC 1.2.4.2). Catalysed by multifunctional 2-oxoglutarate metabolism enzyme: kgd.
5) [Dihydrolipoyllysine-residue succinyltransferase] S-succinyldihydrolipoyllysine <=> Succinyl-CoA + Enzyme N6-(dihydrolipoyl)lysine. Succinyl-CoA + Enzyme N6-(dihydrolipoyl)lysine <=> CoA + [Dihydrolipoyllysine-residue succinyltransferase] S-succinyldihydrolipoyllysine (R02570, EC 2.3.1.61). Catalysed by multifunctional 2-oxoglutarate metabolism enzyme: kgd.
6) Enzyme N6-(dihydrolipoyl)lysine <=> Enzyme N6-(lipoyl)lysine. Enzyme N6-(dihydrolipoyl)lysine + NAD+ <=> Enzyme N6-(lipoyl)lysine + NADH + H+ (R07618, EC 1.8.1.4). Catalysed by dihydrolipoyl dehydrogenase: A4R43_17820, A4R43_18940.
  Alternative to steps 4-5: 2-Oxoglutarate <=> Succinyl-CoA. 2 Reduced ferredoxin + Succinyl-CoA + CO2 + 2 H+ <=> 2 Oxidized ferredoxin + 2-Oxoglutarate + CoA (R01197, EC 1.2.7.11, 1.2.7.3). Catalysed by 2-oxoglutarate/2-oxoacid ferredoxin oxidoreductase subunit alpha: A4R43_33240; 2-oxoglutarate/2-oxoacid ferredoxin oxidoreductase subunit beta: A4R43_33235.
7) Succinyl-CoA <=> Succinate. ATP + Succinate + CoA <=> ADP + Orthophosphate + Succinyl-CoA (R00405, EC 6.2.1.5). Catalysed by succinyl-CoA synthetase alpha subunit: A4R43_05765, A4R43_34470; succinyl-CoA synthetase beta subunit: A4R43_05760, A4R43_34465.
8) Succinate <=> Fumarate. Quinone + Succinate <=> Hydroquinone + Fumarate (R02164, EC 1.3.5.1). Catalysed by succinate dehydrogenase flavoprotein subunit: sdhA (A4R43_06100), sdhA (A4R43_16930), A4R43_34735; succinate dehydrogenase iron-sulfur subunit: A4R43_06095, A4R43_16925, A4R43_34730; succinate dehydrogenase cytochrome b subunit: A4R43_06105, A4R43_34745; succinate dehydrogenase membrane anchor subunit: A4R43_34740.
9) Fumarate <=> (S)-Malate. (S)-Malate <=> Fumarate + H2O (R01082, EC 4.2.1.2). Catalysed by fumarate hydratase, class I: A4R43_15850; fumarate hydratase, class II: aspA (A4R43_23525).
10) (S)-Malate <=> Oxaloacetate. (S)-Malate + NAD+ <=> Oxaloacetate + NADH + H+ (R00342, EC 1.1.1.37). Catalysed by malate dehydrogenase: A4R43_09020.

## Pyruvate oxidation, pyruvate => acetyl-CoA (module M00307, complete in this genome)
1) Pyruvate + Thiamin diphosphate => 2-(alpha-Hydroxyethyl)thiamine diphosphate. Pyruvate + Thiamin diphosphate <=> 2-(alpha-Hydroxyethyl)thiamine diphosphate + CO2 (R00014, EC 1.2.4.1). Catalysed by pyruvate dehydrogenase E1 component: A4R43_18030.
2) 2-(alpha-Hydroxyethyl)thiamine diphosphate + Enzyme N6-(lipoyl)lysine <=> [Dihydrolipoyllysine-residue acetyltransferase] S-acetyldihydrolipoyllysine + Thiamin diphosphate (R03270, EC 1.2.4.1). Catalysed by pyruvate dehydrogenase E1 component: A4R43_18030.
3) [Dihydrolipoyllysine-residue acetyltransferase] S-acetyldihydrolipoyllysine <=> Acetyl-CoA + Enzyme N6-(dihydrolipoyl)lysine. Acetyl-CoA + Enzyme N6-(dihydrolipoyl)lysine <=> CoA + [Dihydrolipoyllysine-residue acetyltransferase] S-acetyldihydrolipoyllysine (R02569, EC 2.3.1.12). Catalysed by pyruvate dehydrogenase E2 component (dihydrolipoyllysine-residue acetyltransferase): A4R43_17825, A4R43_41765.
  Alternative to steps 1-3: Pyruvate => Acetyl-CoA. Pyruvate + CoA + NAD+ <=> Acetyl-CoA + CO2 + NADH + H+ (R00209, EC 1.2.1.104). Catalysed by pyruvate dehydrogenase E1 component: A4R43_18030; dihydrolipoyl dehydrogenase: A4R43_17820, A4R43_18940; pyruvate dehydrogenase E2 component (dihydrolipoyllysine-residue acetyltransferase): A4R43_17825, A4R43_41765. Alternatively: 2 Reduced ferredoxin + Acetyl-CoA + CO2 + 2 H+ <=> 2 Oxidized ferredoxin + Pyruvate + CoA (R01196, EC 1.2.7.11). Catalysed by 2-oxoglutarate/2-oxoacid ferredoxin oxidoreductase subunit alpha: A4R43_33240; 2-oxoglutarate/2-oxoacid ferredoxin oxidoreductase subunit beta: A4R43_33235.
4) Enzyme N6-(dihydrolipoyl)lysine <=> Enzyme N6-(lipoyl)lysine. Reaction R07618 (A4R43_17820, A4R43_18940), as in step 6 of module M00009.

## Further reactions
  Oxaloacetate => Phosphoenolpyruvate. GTP + Oxaloacetate <=> GDP + Phosphoenolpyruvate + CO2 (R00431, EC 4.1.1.32). Catalysed by phosphoenolpyruvate carboxykinase (GTP): A4R43_24470, A4R43_30995.
  Oxaloacetate => Phosphoenolpyruvate. ITP + Oxaloacetate <=> IDP + Phosphoenolpyruvate + CO2 (R00726, EC 4.1.1.32). Catalysed by phosphoenolpyruvate carboxykinase (GTP): A4R43_24470, A4R43_30995.
  Pyruvate => Oxaloacetate. ATP + Pyruvate + HCO3- <=> ADP + Orthophosphate + Oxaloacetate (R00344, EC 6.4.1.1). Catalysed by pyruvate carboxylase: A4R43_38260.

## Compounds on the reference map, across all species
Pyruvate; Acetyl-CoA; 2-Oxoglutarate; Oxaloacetate; Succinate; Thiamin diphosphate; Phosphoenolpyruvate; Succinyl-CoA; Fumarate; (S)-Malate; Citrate; Isocitrate; cis-Aconitate; 2-(alpha-Hydroxyethyl)thiamine diphosphate; Oxalosuccinate; 3-Carboxy-1-hydroxypropyl-ThPP; Enzyme N6-(lipoyl)lysine; Enzyme N6-(dihydrolipoyl)lysine; [Dihydrolipoyllysine-residue succinyltransferase] S-succinyldihydrolipoyllysine; [Dihydrolipoyllysine-residue acetyltransferase] S-acetyldihydrolipoyllysine

## Modules complete in this genome
  Citrate cycle, first carbon oxidation, oxaloacetate => 2-oxoglutarate (M00010)
  Citrate cycle, second carbon oxidation, 2-oxoglutarate => oxaloacetate (M00011)
  Gluconeogenesis, oxaloacetate => fructose-6P (M00003)
  Citrate cycle (TCA cycle, Krebs cycle) (M00009)
  Pyruvate oxidation, pyruvate => acetyl-CoA (M00307)

## Related pathways
  Glycolysis / Gluconeogenesis; Ascorbate and aldarate metabolism; Fatty acid biosynthesis; Fatty acid degradation; Oxidative phosphorylation; Arginine biosynthesis; Alanine, aspartate and glutamate metabolism; Valine, leucine and isoleucine degradation; Tyrosine metabolism; D-Amino acid metabolism; Glyoxylate and dicarboxylate metabolism
